Dimethylallyl diphosphate biosynthesis in Haematobacter massiliensis

Class: Isoprenoid biosynthesis. Proteins placed by automatic annotation (unreviewed entries).

Sub-pathway: dimethylallyl diphosphate from (2E)-4-hydroxy-3-methylbutenyl diphosphate
Step 1 of 1: 4-hydroxy-3-methylbut-2-enyl diphosphate reductase (EC 1.17.7.4). Genes: ispH (CN97_08745, A0A086YA13)
  isopentenyl diphosphate + 2 oxidized [2Fe-2S]-[ferredoxin] + H2O = (2E)-4-hydroxy-3-methylbut-2-enyl diphosphate + 2 reduced [2Fe-2S]-[ferredoxin] + 2 H(+) [RHEA:24488]
  dimethylallyl diphosphate + 2 oxidized [2Fe-2S]-[ferredoxin] + H2O = (2E)-4-hydroxy-3-methylbut-2-enyl diphosphate + 2 reduced [2Fe-2S]-[ferredoxin] + 2 H(+) [RHEA:24825]
